MapMan bin: RNA processing > RNA 3'-end processing > mRNA polyadenylation > Cleavage Stimulatory Factor (CstF) complex > component CstF50
Species: Ceratophyllum demersum
Database: MapMan bin assignment (PLAZA 5.0)
Identifier: 16.3.1.3.3
Parent bin: RNA processing > RNA 3'-end processing > mRNA polyadenylation > Cleavage Stimulatory Factor (CstF) complex

Genes assigned to this bin (2):
- CDE10G1173
- CDE10G1159
